MapMan bin: Protein modification > phosphorylation > protein kinase (CDC7)
Species: Olea europaea
Database: MapMan bin assignment (PLAZA 5.0)
Identifier: 18.4.10
Parent bin: Protein modification > phosphorylation

Genes assigned to this bin (2):
- Oeu037379.1
- Oeu054277.1
